# Selenocompound metabolism - Candidatus Nanogingivalaceae bacterium JCVI_28_bin.11
KEGG pathway nbj00450
Organism: Candidatus Nanogingivalaceae bacterium JCVI_28_bin.11 (Prokaryotes > Bacteria > Bacteria incertae sedis > unclassified Nanogingivalaceae)
Derived from the reference map by orthology, which does not show that the pathway is active here.
Only part of this genome's gene assignments is listed here.
Class: Metabolism > Metabolism of other amino acids

## Reactions
  L-Selenocysteine => L-Alanine + Hydrogen selenide. L-Selenocysteine + Reduced acceptor <=> Hydrogen selenide + L-Alanine + Acceptor (R03599, EC 4.4.1.16). Catalysed by cysteine desulfurase / selenocysteine lyase: HXK95_001885.
  L-Selenomethionine => Selenomethionyl-tRNA(Met). ATP + L-Selenomethionine + tRNA(Met) <=> AMP + Diphosphate + Selenomethionyl-tRNA(Met) (R04773, EC 6.1.1.10). Catalysed by methionyl-tRNA synthetase: metG (HXK95_001270).
